L-homocysteine biosynthesis in Oreotrochilus melanogaster

Class: Amino-acid biosynthesis. Proteins placed by automatic annotation (unreviewed entries).

Sub-pathway: L-homocysteine from S-adenosyl-L-homocysteine
Step 1 of 1: adenosylhomocysteinase (EC 3.13.2.1). Genes: Ahcya (OREMEL_R05987, A0A7L3NIG6)
  S-adenosyl-L-homocysteine + H2O = L-homocysteine + adenosine [RHEA:21708]
